One subsystem of Gut microbiome atlas model msp_1150, a genome-scale metabolic model of unclassified Ruminococcaceae (metagenomic species pangenome msp_1150): 4 reactions.
The model file names no subsystems; reactions are grouped by the subsystem or pathway that their identifiers have in BiGG, VMH, KEGG or MetaCyc, so a group may be only a fragment of its pathway.

1. ATP:D-fructose-6-phosphate 1-phosphotransferase, EC 2.7.1.11
   ATP + D-fructose-6-phosphate -> ADP + D-fructose-1,6-bisphosphate  (cytosol)

2. D-Fructose-1,6-bisphosphate D-glyceraldehyde-3-phosphate-lyase, EC 4.1.2.13
   D-fructose-1,6-bisphosphate <-> Glycerone-phosphate + Glyceraldehyde3-phosphate  (cytosol)

3. carbon-monoxide,water:ferredoxin oxidoreductase, EC 1.2.7.4
   H2O + CO + Oxidizedferredoxin <-> CO2 + 3 H+ + Reducedferredoxin  (cytosol)

4. rxn07849, EC 1.2.99.5
   H2O + Formylmethanofuran <-> Formate + Methanofuran  (cytosol)

Subsystem: Methane metabolism